# DNA damage response > homologous recombination repair (HR) > Smc5-Smc6 complex > NSE2-SMC5-SMC6 subcomplex > component SMC6

Organism: Manihot esculenta
Source: MapMan bin assignment (MapMan store resource 540)

Genes assigned to this bin (1):
- LOC110616525 (structural maintenance of chromosomes protein 6B)

Identifier: 14.3.4.1.2
Parent bin: DNA damage response > homologous recombination repair (HR) > Smc5-Smc6 complex > NSE2-SMC5-SMC6 subcomplex
